A KEGG organism pathway
Organism: Pseudomonas phytophila (Prokaryotes > Bacteria > other Gammaproteobacteria > Pseudomonas)
Genes are placed on KEGG's reference pathway by orthology. The organism may not use every step.

Reaction sequence 1:
1. Betaine => N,N-Dimethylglycine. Betaine + NADH + H+ + Oxygen <=> N,N-Dimethylglycine + NAD+ + Formaldehyde + H2O (R13016, EC 1.14.13.251). Catalysed by glycine betaine monooxygenase A: gbcA (K3169_02550), K3169_12760; glycine betaine monooxygenase B: gbcB (K3169_02545).
2. N,N-Dimethylglycine => Sarcosine. N,N-Dimethylglycine + 2 Oxidized ferredoxin + H2O <=> Sarcosine + Formaldehyde + 2 Reduced ferredoxin + 2 H+ (R13028, EC 1.5.7.3). Catalysed by N,N-dimethylglycine/sarcosine dehydrogenase: dgcA (K3169_27720); N,N-dimethylglycine/sarcosine dehydrogenase ferredoxin subunit: dgcB (K3169_27715); N,N-dimethylglycine/sarcosine catabolism electron transfer flavoprotein subunit alpha: K3169_27710; N,N-dimethylglycine/sarcosine catabolism electron transfer flavoprotein subunit beta: K3169_27705.
3. Sarcosine => Glycine. Sarcosine + H2O + Oxygen <=> Glycine + Formaldehyde + Hydrogen peroxide (R00610, EC 1.5.3.1). Catalysed by sarcosine oxidase, subunit alpha: K3169_02485, K3169_19225; sarcosine oxidase, subunit beta: K3169_02495, K3169_19215; sarcosine oxidase, subunit delta: K3169_02490, K3169_19220; sarcosine oxidase, subunit gamma: K3169_02480, K3169_19230. Alternatively: Sarcosine + Tetrahydrofolate + Oxygen <=> Glycine + 5,10-Methylenetetrahydrofolate + Hydrogen peroxide (R12967, EC 1.5.3.24). Catalysed by sarcosine oxidase, subunit alpha: K3169_02485, K3169_19225; sarcosine oxidase, subunit beta: K3169_02495, K3169_19215; sarcosine oxidase, subunit delta: K3169_02490, K3169_19220; sarcosine oxidase, subunit gamma: K3169_02480, K3169_19230. Alternatively: Sarcosine + 2 Oxidized ferredoxin + H2O <=> Glycine + Formaldehyde + 2 Reduced ferredoxin + 2 H+ (R13029, EC 1.5.7.3). Catalysed by N,N-dimethylglycine/sarcosine dehydrogenase: dgcA; N,N-dimethylglycine/sarcosine dehydrogenase ferredoxin subunit: dgcB; N,N-dimethylglycine/sarcosine catabolism electron transfer flavoprotein subunit alpha: K3169_27710; N,N-dimethylglycine/sarcosine catabolism electron transfer flavoprotein subunit beta: K3169_27705.
4. Glycine <=> L-Serine. 5,10-Methylenetetrahydrofolate + Glycine + H2O <=> Tetrahydrofolate + L-Serine (R00945, EC 2.1.2.1). Catalysed by glycine hydroxymethyltransferase: K3169_02500, K3169_04385.
5. L-Serine => Pyruvate. L-Serine <=> Pyruvate + Ammonia (R00220, EC 4.3.1.17, 4.3.1.19). Catalysed by L-serine dehydratase: K3169_24320; threonine dehydratase: ilvA (K3169_02285), ilvA (K3169_09445).

Reaction sequence 2:
1. L-Aspartate => 4-Phospho-L-aspartate. ATP + L-Aspartate <=> ADP + 4-Phospho-L-aspartate (R00480, EC 2.7.2.4). Catalysed by aspartate kinase: K3169_21400.
2. 4-Phospho-L-aspartate => L-Aspartate 4-semialdehyde. L-Aspartate 4-semialdehyde + Orthophosphate + NADP+ <=> 4-Phospho-L-aspartate + NADPH + H+ (R02291, EC 1.2.1.11). Catalysed by aspartate-semialdehyde dehydrogenase: asd (K3169_18855).
3. L-Aspartate 4-semialdehyde <=> L-Homoserine. L-Homoserine + NAD+ <=> L-Aspartate 4-semialdehyde + NADH + H+ (R01773, EC 1.1.1.3). Catalysed by homoserine dehydrogenase: K3169_07690. Alternatively: L-Homoserine + NADP+ <=> L-Aspartate 4-semialdehyde + NADPH + H+ (R01775, EC 1.1.1.3). Catalysed by homoserine dehydrogenase: K3169_07690.
4. L-Homoserine => O-Phospho-L-homoserine. ATP + L-Homoserine <=> ADP + O-Phospho-L-homoserine (R01771, EC 2.7.1.39). Catalysed by homoserine kinase type II: K3169_00425.
5. O-Phospho-L-homoserine => L-Threonine. O-Phospho-L-homoserine + H2O <=> L-Threonine + Orthophosphate (R01466, EC 4.2.3.1). Catalysed by threonine synthase: thrC (K3169_07695).

Reaction sequence 3:
1. 3-Phospho-D-glycerate <=> 3-Phosphonooxypyruvate. 3-Phospho-D-glycerate + NAD+ <=> 3-Phosphonooxypyruvate + NADH + H+ (R01513, EC 1.1.1.95). Catalysed by D-3-phosphoglycerate dehydrogenase / 2-oxoglutarate reductase: serA (K3169_02255), K3169_17085.
2. 3-Phosphonooxypyruvate <=> O-Phospho-L-serine. O-Phospho-L-serine + 2-Oxoglutarate <=> 3-Phosphonooxypyruvate + L-Glutamate (R04173, EC 2.6.1.52). Catalysed by phosphoserine aminotransferase: serC (K3169_22170).
3. O-Phospho-L-serine => L-Serine. O-Phospho-L-serine + H2O <=> L-Serine + Orthophosphate (R00582, EC 3.1.3.3). Catalysed by phosphoserine phosphatase: serB (K3169_03575).

Reaction sequence 4:
1. Choline => Betaine aldehyde. Choline + Acceptor <=> Betaine aldehyde + Reduced acceptor (R01025, EC 1.1.99.1). Catalysed by choline dehydrogenase: betA (K3169_03190).
2. Betaine aldehyde => Betaine. Betaine aldehyde + NAD+ + H2O <=> Betaine + NADH + 2 H+ (R02565, EC 1.2.1.8). Catalysed by betaine-aldehyde dehydrogenase: betB (K3169_03195). Alternatively: Betaine aldehyde + NADP+ + H2O <=> Betaine + NADPH + 2 H+ (R02566, EC 1.2.1.8). Catalysed by betaine-aldehyde dehydrogenase: betB.

Reaction sequence 5:
1. Glycine + Lipoylprotein <=> [Protein]-S8-aminomethyldihydrolipoyllysine + CO2 (R03425, EC 1.4.4.2). Catalysed by glycine cleavage system P protein (glycine dehydrogenase): gcvP (K3169_23485).
2. [Protein]-S8-aminomethyldihydrolipoyllysine + Tetrahydrofolate <=> Dihydrolipoylprotein + 5,10-Methylenetetrahydrofolate + Ammonia (R04125, EC 2.1.2.10). Catalysed by glycine cleavage system T protein (aminomethyltransferase): gcvT (K3169_23490), gcvT (K3169_28340).
3. Dihydrolipoylprotein => Lipoylprotein. Dihydrolipoylprotein + NAD+ <=> Lipoylprotein + NADH + H+ (R03815, EC 1.8.1.4). Catalysed by dihydrolipoyl dehydrogenase: lpdA (K3169_18725), lpdA (K3169_28985).
4. From the substrate of step 2: Glycine + Tetrahydrofolate => Ammonia + 5,10-Methylenetetrahydrofolate. Glycine + Tetrahydrofolate + NAD+ <=> 5,10-Methylenetetrahydrofolate + Ammonia + CO2 + NADH + H+ (R01221, EC 1.4.1.27). Catalysed by glycine cleavage system P protein (glycine dehydrogenase): gcvP; dihydrolipoyl dehydrogenase: lpdA; glycine cleavage system T protein (aminomethyltransferase): gcvT; glycine cleavage system H protein: gcvH (K3169_23480), gcvH (K3169_28345).

Further reactions:
L-Threonine <=> Glycine. L-Threonine <=> Glycine + Acetaldehyde (R00751, EC 4.1.2.48). Catalysed by threonine aldolase: K3169_02520, ltaE (K3169_21410).
Aminoacetone => Methylglyoxal. Aminoacetone + H2O + Oxygen <=> Methylglyoxal + Ammonia + Hydrogen peroxide (R02529, EC 1.4.3.4). Catalysed by monoamine oxidase: K3169_01795.
Glycine <=> L-Allothreonine. L-Allothreonine <=> Glycine + Acetaldehyde (R06171, EC 4.1.2.48). Catalysed by threonine aldolase: K3169_02520, ltaE.
L-Allothreonine => L-2-Amino-3-oxobutanoic acid. L-Allothreonine + NADP+ <=> L-2-Amino-3-oxobutanoic acid + NADPH + H+ (R10851, EC 1.1.1.381). Catalysed by 3-hydroxy acid dehydrogenase / malonic semialdehyde reductase: K3169_03865.
L-Threonine => 2-Oxobutanoate. L-Threonine <=> 2-Oxobutanoate + Ammonia (R00996, EC 4.3.1.19). Catalysed by threonine dehydratase: ilvA.
L-Serine <=> D-Serine (R00589, EC 5.1.1.10). Catalysed by amino-acid racemase: K3169_03040.
L-Serine => Phosphatidylserine. CDP-diacylglycerol + L-Serine <=> CMP + Phosphatidylserine (R01800, EC 2.7.8.8). Catalysed by CDP-diacylglycerol---serine O-phosphatidyltransferase: pssA (K3169_11285); CDP-diacylglycerol---serine O-phosphatidyltransferase: pssA (K3169_25045).
L-Serine => L-Tryptophan. L-Serine + Indoleglycerol phosphate <=> L-Tryptophan + D-Glyceraldehyde 3-phosphate + H2O (R02722, EC 4.2.1.20). Catalysed by tryptophan synthase alpha chain: trpA (K3169_00145); tryptophan synthase beta chain: trpB (K3169_00150).
D-Glycerate <=> Hydroxypyruvate. D-Glycerate + NAD+ <=> Hydroxypyruvate + NADH + H+ (R01388, EC 1.1.1.29, 1.1.1.81). Catalysed by glycerate dehydrogenase: K3169_24035; glyoxylate/hydroxypyruvate/2-ketogluconate reductase: K3169_23755.
D-Glycerate <=> Hydroxypyruvate. D-Glycerate + NADP+ <=> Hydroxypyruvate + NADPH + H+ (R01392, EC 1.1.1.79, 1.1.1.81). Catalysed by glyoxylate/hydroxypyruvate/2-ketogluconate reductase: K3169_23755.
D-Glycerate => 2-Phospho-D-glycerate. D-Glycerate + ATP <=> 2-Phospho-D-glycerate + ADP (R08572, EC 2.7.1.165). Catalysed by glycerate 2-kinase: K3169_15670.
2-Phospho-D-glycerate <=> 3-Phospho-D-glycerate (R01518, EC 5.4.2.12). Catalysed by 2,3-bisphosphoglycerate-independent phosphoglycerate mutase: gpmI (K3169_02100).

Other genes on the map:
K3169_14775: glyoxylate/hydroxypyruvate reductase
K3169_25810: glyoxylate/hydroxypyruvate reductase
K3169_26090: glyoxylate/hydroxypyruvate reductase

Name of this pathway: Glycine, serine and threonine metabolism - Pseudomonas phytophila
KEGG pathway ppao00260
Class: Metabolism > Amino acid metabolism

Modules complete in this genome:
Serine biosynthesis, glycerate-3P => serine (M00020)
Threonine biosynthesis, aspartate => homoserine => threonine (M00018)
Betaine biosynthesis, choline => betaine (M00555)
Glycine cleavage system (M00621)
Betaine degradation, bacteria, betaine => pyruvate (M00975)
